A KEGG organism pathway
Organism: Helicobacter felis (Prokaryotes > Bacteria > Campylobacterota > Helicobacter)
Projected from a reference pathway through KEGG orthologs, so not all of it need apply to this organism.

[Reactions]
* L-Tyrosine <=> 3-(4-Hydroxyphenyl)pyruvate. L-Tyrosine + 2-Oxoglutarate <=> 3-(4-Hydroxyphenyl)pyruvate + L-Glutamate (R00734, EC 2.6.1.1). Catalysed by aspartate aminotransferase: aspB (HFELIS_01330).
* Prephenate => 3-(4-Hydroxyphenyl)pyruvate. Prephenate + NAD+ <=> 3-(4-Hydroxyphenyl)pyruvate + CO2 + NADH + H+ (R01728, EC 1.3.1.12). Catalysed by prephenate dehydrogenase: tyrA (HFELIS_11180).

The pathway described above: Novobiocin biosynthesis - Helicobacter felis
KEGG pathway hfe00401
Class: Metabolism > Biosynthesis of other secondary metabolites
